Organism: Salvia bowleyana
Source: MapMan bin assignment (PLAZA 5.0)

Genes assigned to this bin (1):
- SalBow4G0692

MapMan bin: Cell cycle organisation > mitosis and meiosis > meiotic recombination > meiotic double strand break initiation > meiotic topoisomerase-VI complex > accessory component MIDGET
Identifier: 13.3.5.2.1.3
Parent bin: Cell cycle organisation > mitosis and meiosis > meiotic recombination > meiotic double strand break initiation > meiotic topoisomerase-VI complex
